Organism: Spiroplasma phoeniceum P40. Proteins placed by automatic annotation (unreviewed entries).

Sub-pathway: D-glyceraldehyde 3-phosphate and glycerone phosphate from D-glucose
Step 2 of 4: glucose-6-phosphate isomerase (EC 5.3.1.9). Genes: pgi (SDAV_00860, A0A345DNQ5)
  alpha-D-glucose 6-phosphate = beta-D-fructose 6-phosphate [RHEA:11816]
Step 3 of 4: 6-phosphofructokinase (EC 2.7.1.11). Genes: pfkA (SDAV_001643, A0A345DQV9)
  beta-D-fructose 6-phosphate + ATP = beta-D-fructose 1,6-bisphosphate + ADP + H(+) [RHEA:16109]

Sub-pathway: D-glyceraldehyde 3-phosphate from glycerone phosphate
Step 1 of 1: triose-phosphate isomerase (EC 5.3.1.1). Genes: tpiA (SDAV_00916, A0A345DNV9)
  D-glyceraldehyde 3-phosphate = dihydroxyacetone phosphate [RHEA:18585]

Sub-pathway: pyruvate from D-glyceraldehyde 3-phosphate
Step 2 of 5: phosphoglycerate kinase (EC 2.7.2.3). Genes: pgk (SDAV_00937, A0A345DNX9)
  (2R)-3-phosphoglycerate + ATP = (2R)-3-phospho-glyceroyl phosphate + ADP [RHEA:14801]
Step 3 of 5: phosphoglycerate mutase (2,3-diphosphoglycerate-dependent) (EC 5.4.2.11); phosphoglycerate mutase (2,3-diphosphoglycerate-independent) (EC 5.4.2.12). Genes: gpmI (SDAV_00677, A0A345DN78)
  (2R)-2-phosphoglycerate = (2R)-3-phosphoglycerate [RHEA:15901]
Step 4 of 5: phosphopyruvate hydratase (EC 4.2.1.11). Genes: eno (SDAV_001792, A0A345DRA2)
  (2R)-2-phosphoglycerate = phosphoenolpyruvate + H2O [RHEA:10164]
Step 5 of 5: pyruvate kinase (EC 2.7.1.40). Genes: SDAV_001642 (A0A345DQV8)
  pyruvate + ATP = phosphoenolpyruvate + ADP + H(+) [RHEA:18157]

Pathway: glycolysis (carbohydrate degradation) in Spiroplasma phoeniceum P40.
